Familial partial lipodystrophy
Pan troglodytes pathway, WikiPathways WP5102
This pathway was inferred from Homo sapiens pathway WP5102.gpml (WP5102_r141695) with a 94.0% conversion rate.
Classified as: familial partial lipodystrophy type 2; familial partial lipodystrophy type 3; familial partial lipodystrophy type 4; familial partial lipodystrophy type 1; disease; familial partial lipodystrophy type 5; disease pathway; familial partial lipodystrophy; familial partial lipodystrophy type 6

Familial partial lipodystrophy (FPLD) is divided into six subtypes of the disease. It is not known yet which gene is mutated to cause FPLD type 1. Type 2 is caused by mutations in lamin A, which can be either through LMNA mutations or ZMPSTE24 mutations. Type 3 has been shown to be linked to PPARG mutations. The LIPE gene causes triacylglycerol breakdown. Mutations in this gene lead more breakdown and causes type 6 FPLD. CIDEC inhibits LIPE. Mutations in CIDEC lead to type 5 FPLD. PLIN1 stimulates CIDEC and mutations in this leads to type 4 FPLD. 

The phenotype related to all types of FPLD, is a loss of adipose tissue in the limbs and some metabolic abnormalities. With FPLD type 1 there is a loss of subcutaneous fat from the limbs. Patients with type 2 have an increased muscularity and a loss of fat in the limbs. There is also an accumulation of fat in the face and neck. In type 3 there is a loss of adipose tissue in the distal part of the limbs. Type 4 patients have shown to have small adipocytes, macrophage infiltration and fibrosis of adipose tissue. In type 5, there are small compartments in lipid droplets. Lastly, type 6 FPLD shows an increased visceral fat, hepatosteatosis, insulin resistance, and diabetes. Some patients may show muscular dystrophy and elevated serum creatine phosphokinase

How the pathway is wired (the order is not curated; it follows the arrows of the diagram):
1. Familial partial lipodystrophy (FPLD) -> FPLD type 1
2. Familial partial lipodystrophy (FPLD) -> FPLD type 2
3. Familial partial lipodystrophy (FPLD) -> FPLD type 3
4. Familial partial lipodystrophy (FPLD) -> FPLD type 4
5. Familial partial lipodystrophy (FPLD) -> FPLD type 5
6. Familial partial lipodystrophy (FPLD) -> FPLD type 6
7. LMNA drives transcription or translation of LMNA:CAAX complex (PMID 17660942, 19956441)
8. LMNA -> non-matured Lamin A (PMID 29989768, 30742913)
9. LMNA:CAAX complex => Farnesyl:LMNA:CAAX complex (catalysed by FNTA; PMID 17660942)
10. Farnesyl:LMNA:CAAX complex => LMNA:Farnesyl-L-cysteine complex (cleaved by ZMPSTE24; PMID 17660942)
11. LMNA:Farnesyl-L-cysteine complex => LMNA:Farnesyl-L-cysteine complex (catalysed by ICMT; PMID 17660942)
12. LMNA:Farnesyl-L-cysteine complex => Farnesyl-L-cysteine (PMID 17660942)
13. LMNA:Farnesyl-L-cysteine complex => LMNA (cleaved by ZMPSTE24; PMID 17660942)
14. LMNA binds LMNA:LMNB2:LMNB1 complex (PMID 21639948)
15. LMNA:LMNB2:LMNB1 complex -> Nuclear Lamina (PMID 21639948)
16. Nuclear Lamina -> DNA replication RNA transcription Cell cycle regulation Mehcanical support etc. (PMID 12921235)
17. non-matured Lamin A -> FPLD type 2 (PMID 29989768, 30742913)
18. Triacylglycerol => Diacylglycerol (catalysed by PNPLA2; PMID 31035700, 28404813)
19. Diacylglycerol => Monoacylglycerol (catalysed by LIPE; PMID 31035700, 28404813)
20. Monoacylglycerol -> FA and Glycerol (catalysed by MGLL; PMID 31035700, 28404813)
21. Unknown gene -> FPLD type 1 (PMID 29989768, 30742913)
22. PPARA drives transcription or translation of PLIN1 (PMID 25418138)
23. PLIN1 -> FPLD type 4 (PMID 29989768, 30742913)
24. PLIN1 stimulates CIDEC (PMID 25418138, 21633178)
25. CIDEC -> FPLD type 5 (PMID 29989768, 30742913)
26. CIDEC -| LIPE (PMID 33685683)
27. LIPE => FPLD type 6 (PMID 29989768, 30742913)
28. (PRRX1, GATA2, GATA3, STAT5B, KLF2) -| PPARG (Likely linked to FPLD3 development; PMID 30742913)
29. PPARG => FPLD type 3 (PMID 29989768, 30742913)
30. PPARG drives transcription or translation of CIDEC (PMID 30871156, 27995415)
31. PPARG drives transcription or translation of (BANF1, LPL, FABP4) (PMID 30742913, 1406652)
32. PPARG drives transcription or translation of CIDEA (PMID 30871156)
33. (BANF1, LPL, FABP4) -> Adipogenesis Adipocyte survival (PMID 30742913)
34. CIDEA -> Increased lipid storage Reduced lipolysis (PMID 24369348)
35. ZMPSTE24 -> non-matured Lamin A (PMID 29989768)
36. Insulin -> PIK3CA (PMID 21636835)
37. PIK3CA -> MAPK9 (PMID 21636835)
38. PIK3CA -> AKT2
39. MAPK9 => CIDEC (PMID 21636835)
40. AKT2 -| CIDEA (PMID 21636835)
41. CEBPA stimulates PPARG; PPARG stimulates CEBPA (PMID 30742913)
42. CEBPA drives transcription or translation of (BANF1, LPL, FABP4) (PMID 30742913, 1406652)
43. (KLF9, KLF5, SREBF1) stimulates PPARG (PMID 30742913, 19841733)
44. LMNB1:LMNB2 complex binds LMNA:LMNB2:LMNB1 complex

Members (29): LMNB1, BANF1, LPL, CEBPA, FABP4, PRRX1, KLF9, AKT2, KLF5, SREBF1, GATA2, GATA3, PNPLA2, STAT5B, MGLL, KLF2, LMNB2, CIDEA, PPARG, PPARA, MAPK9, PIK3CA, CIDEC, PLIN1, LIPE, LMNA, ZMPSTE24, FNTA, ICMT

Compounds: Diacylglycerol, Farnesyl, Monoacylglycerol, CAAX, Farnesyl-L-cysteine, Triacylglycerol

Diagram labels: Legend; Mutations; Methylatioin; Disease; Metabolite; Gene/protein
References:
- . PMID 31035700
- Langhi C et al. (2015) CIDEC/FSP27 is regulated by peroxisome proliferator-activated receptor alpha and plays a critical role in fasting- and diet-induced hepatosteatosis. Hepatology. PMID 25418138
- Enerbäck S et al. (1992) Characterization of the human lipoprotein lipase (LPL) promoter: evidence of two cis-regulatory regions, LP-alpha and LP-beta, of importance for the differentiation-linked induction of the LPL gene during adipogenesis. Mol Cell Biol. PMID 1406652
- Broekema MF et al. (2019) Gene-gene and gene-environment interactions in lipodystrophy: Lessons learned from natural PPARγ mutants. Biochim Biophys Acta Mol Cell Biol Lipids. PMID 30742913
- Akinci B et al. (2000) Lipodystrophy Syndromes: Presentation and Treatment . PMID 29989768
- Brey CW et al. (2009) Krüppel-like family of transcription factors: an emerging new frontier in fat biology Int J Biol Sci. PMID 19841733
- Slayton M et al. (2019) CIDE Proteins in Human Health and Disease. Cells. PMID 30871156
- Greenberg AS et al. (2011) The role of lipid droplets in metabolic disease in rodents and humans. J Clin Invest. PMID 21633178
- Cox LS et al. (2007) From old organisms to new molecules: integrative biology and therapeutic targets in accelerated human ageing. Cell Mol Life Sci. PMID 17660942
- Fan M et al. (2021) Inhibition of cell death inducing DNA fragmentation factor-α-like effector c (CIDEC) by tumor necrosis factor-α induces lipolysis and inflammation in calf adipocytes J Dairy Sci. PMID 33685683
- Townsend LK et al. (2017) Cycling our way to fit fat. Physiol Rep. PMID 28404813
- Gruenbaum Y et al. (2003) The nuclear lamina and its functions in the nucleus. Int Rev Cytol. PMID 12921235
- Wu L et al. (2014) Cidea controls lipid droplet fusion and lipid storage in brown and white adipose tissue. Sci China Life Sci. PMID 24369348
- Gao J et al. (2009) CAAX-box protein, prenylation process and carcinogenesis. Am J Transl Res. PMID 19956441
- Ito M et al. (2011) Differential regulation of CIDEA and CIDEC expression by insulin via Akt1/2- and JNK2-dependent pathways in human adipocytes. J Lipid Res. PMID 21636835
- Jiao Y et al. (2017) Regulation of PPARγ and CIDEC expression by adenovirus 36 in adipocyte differentiation Mol Cell Biochem. PMID 27995415
- Dittmer TA et al. (2011) The lamin protein family. Genome Biol. PMID 21639948